One subsystem of AGORA2 Lactobacillus gasseri JV V03, a genome-scale metabolic model of Lactobacillus gasseri JV V03, version 2.01: 6 reactions and 6 genes.
Reactions are grouped by the subsystem they have in other AGORA2 strains.

reaction | equation | compartment | EC | gene rule | PMID
3, 4-Dihydroxyphenylethyleneglycol:NAD+ Oxidoreductase | 3,4-Dihydroxymandelaldehyde + H+ + NADH <-> 3,4-Dihydroxyphenylethyleneglycol + NAD+ | cytoplasm | 1.1.1.1 | HMPREF0514_RS00010 | -
3-Maleylpyruvate cis-trans-isomerase | Maleylpyruvate <-> 3-Fumarylpyruvate | cytoplasm | - | LpgJCM5343_RS07260 | -
ATP:[protein]-L-tyrosine O-phosphotransferase (receptor-type) | ATP + H+ + Protein tyrosine <-> Protein Tyrosine Phosphate + ADP | cytoplasm | - | WP_003649308.1 | -
L tyrosine phenol lyase deaminating pyruvate forming | H2O + L-tyrosine -> Ammonium + Phenol + Pyruvate | cytoplasm | 4.1.99.19 | - | -
Tyrosine Transaminase | 2-Oxoglutarate + L-tyrosine <-> 3-(4-hydroxyphenyl)pyruvate + L-glutamate | cytoplasm | 2.6.1.1, 2.6.1.5, 2.6.1.57, 2.6.1.9 | 525326.3.357_21.peg | -
4-Hydroxyphenylpyruvate:oxygen oxidoreductase (decarboxylating) | 2 3-(4-hydroxyphenyl)pyruvate + O2 -> 2 4-hydroxyphenylacetate + 2 CO2 | cytoplasm | - | HMPREF0514_RS07945 or WP_003649738.1 | -

Subsystem: Tyrosine metabolism